Organism: Chenopodium quinoa
Source: MapMan bin assignment (PLAZA 5.0)

Genes assigned to this bin (2):
- AUR62019357
- LOC110728973 (spermine synthase-like)

MapMan bin: Polyamine metabolism > spermidine biosynthesis > spermine synthase
Identifier: 8.2.3
Parent bin: Polyamine metabolism > spermidine biosynthesis
